LOC103842959 targets
Brassica rapa, PlantRegMap

Product: protein indeterminate-domain 6, chloroplastic-like
Method: promoter motif matches that lie in conserved elements or pass the FunTFBS conservation filter

Targets with a functional binding site (FunTFBS) (75):
LOC103868841 LOC103850952 LOC103856364 LOC103866528 LOC103874571 LOC103863743 LOC103855287 LOC103864380 LOC103867969 LOC103859126 LOC103831104 LOC103847398 LOC103861270 LOC103869901 LOC103836205 LOC103830268 LOC103844112 LOC103832270 LOC103865259 LOC103841040 LOC103832403 LOC103873979 LOC103859510 LOC103830521 LOC103872470
LOC103868431 LOC103835789 LOC103829307 LOC103861909 LOC103867421 LOC103828361 LOC103868177 TRNAS-GCU LOC103875250 LOC103851656 LOC103863812 LOC103842925 LOC103862872 LOC103835064 LOC103828360 LOC103854114 LOC103827980 LOC103843433 LOC103865155 LOC103864767 TRNAI-AAU LOC103834234 LOC103865813 LOC103840954 LOC103828970
LOC103873819 LOC103835089 LOC103831426 LOC103870889 LOC103859488 LOC103837241 LOC103841374 LOC103863805 LOC103865923 LOC103836202 LOC103855213 LOC103862322 LOC103847356 LOC103835750 LOC103860699 LOC103830262 LOC103870949 LOC103859660 LOC103872407 LOC103832878 LOC103858929 LOC103842974 LOC103846895 LOC103843425 LOC103837108

Targets with a motif in a conserved element (380):
LOC103864439 LOC103857846 LOC103831289 LOC103850929 LOC103871219 LOC103838278 LOC103854645 LOC103871348 LOC103847321 LOC103855744 LOC103850247 LOC103827977 LOC103852126 LOC103871484 LOC103842494 LOC103857986 LOC103850151 LOC103835536 LOC103867019 LOC103855201 LOC103869594 LOC103846101 LOC103836922 LOC103870527 LOC103858836
LOC103864472 LOC103870349 LOC103860985 LOC103851813 LOC103828276 LOC103836193 LOC103854441 LOC103860788 LOC103874772 LOC103838564 LOC103842075 LOC103849210 LOC103829488 LOC103833436 LOC103853034 LOC103842404 LOC103828971 LOC103839219 LOC103852376 LOC103842953 LOC103831032 LOC103836713 LOC103863472 LOC103854223 LOC103855485
LOC103866761 LOC103831364 LOC103856682 LOC103829154 LOC103859139 LOC103849384 LOC103829271 LOC103857230 LOC103845186 LOC103862043 LOC103867832 LOC103827780 LOC103869073 TRNAC-GCA LOC103852191 LOC103832651 LOC103835990 LOC103873736 LOC103858080 LOC103859751 LOC103845823 LOC103859577 LOC103863644 LOC103852837 LOC103873151
LOC103846387 LOC103852142 LOC103838849 LOC103851660 LOC103831671 LOC103847434 LOC103851530 LOC103872335 LOC103857877 LOC103855017 LOC103857694 LOC103864049 LOC103865773 LOC103831173 LOC103847839 LOC103859636 LOC103845599 LOC103864827 LOC103848901 LOC103834611 LOC103861977 LOC103848101 LOC103855859 LOC103845291 LOC103835004
LOC103833072 LOC103864151 LOC103865116 LOC103861628 LOC103842019 LOC103835139 LOC103827555 LOC103846700 LOC103860532 LOC103832389 LOC103839171 LOC103875270 LOC103842899 LOC103839975 LOC103859316 LOC103827633 LOC103867225 LOC103840015 LOC103850479 LOC103844968 LOC103864993 LOC103871774 LOC103866231 LOC103867630 LOC103867274
TRNAA-UGC LOC103838550 LOC103868679 LOC103863458 LOC103837000 LOC103829595 LOC103863759 LOC103831298 LOC103832292 LOC103859706 LOC103863792 LOC103864492 LOC103849150 LOC103829175 LOC103845262 LOC103836979 LOC103852539 LOC103833231 LOC103838199 LOC103830365 LOC103859348 LOC103856089 LOC103867913 LOC103856790 LOC103866288
LOC103869277 LOC103871115 LOC103832964 LOC103855159 LOC103834156 TRNAL-CAG LOC103867257 LOC103872803 LOC103860559 LOC103843487 LOC103870206 LOC103828086 LOC103854369 LOC103865791 LOC103857477 LOC103835140 LOC103856578 LOC103841142 LOC103867077 LOC103859338 LOC103852503 LOC103836981 LOC103870727 LOC103867283 LOC103830585
LOC103866285 LOC103858197 LOC103851956 LOC103839768 LOC103851625 LOC103850996 LOC103855790 LOC103845699 LOC103837697 LOC103870463 LOC103831003 LOC103830727 LOC103866205 LOC103858370 LOC103831627 LOC103873494 TRNAE-UUC LOC103838642 LOC103857286 LOC103868142 LOC103855774 LOC103867389 LOC103870150 LOC103846763 LOC103852388
LOC103856607 LOC103835821 LOC103841766 LOC103846603 LOC103859519 LOC103833333 LOC103850926 LOC103854452 LOC103871603 LOC103870519 LOC103844653 LOC103832155 LOC103864628 LOC103834523 LOC103850845 LOC103839063 LOC103856091 LOC103867880 LOC103857994 LOC103861897 LOC103872869 LOC103863965 LOC103871434 LOC103843223 LOC103829940
LOC103829630 LOC103869275 LOC103857256 LOC103842258 LOC103866230 LOC103832323 LOC103837313 TRNAA-AGC LOC103832787 LOC103852907 LOC103850043 LOC103847302 LOC103828980 LOC103850334 LOC103855617 LOC103845244 LOC103872826 LOC103830545 LOC103829777 LOC103846618 LOC103830729 LOC103848906 LOC103865736 LOC103835988 LOC103846708
LOC103862301 LOC103862344 LOC103858505 LOC103852450 LOC103854193 LOC103848993 LOC103867157 LOC103846759 LOC103846492 LOC103870663 LOC103837731 LOC103850122 LOC103851860 LOC103874692 LOC103849542 LOC103853965 LOC103835126 LOC103874482 LOC103865143 LOC103845846 LOC103871425 LOC103830278 LOC103858033 LOC103830123 LOC103870939
LOC103831301 LOC103835516 LOC103845680 LOC103858812 LOC103866679 LOC103851853 LOC103872098 LOC103867992 LOC103842492 LOC103841588 LOC103844469 LOC103837716 LOC103862481 LOC103840802 LOC103844673 LOC103859189 LOC103854895 LOC103875405 LOC103861196 LOC103840299 LOC103862417 LOC103870201 LOC103836058 LOC103829963 LOC103830962
LOC103863824 LOC103843286 LOC103843190 LOC103860423 LOC103849746 LOC103835148 LOC103853557 LOC103830651 LOC103871380 LOC103828397 LOC103872012 LOC103843449 LOC103854715 LOC103837460 LOC103834754 LOC103842485 LOC103860322 LOC103870020 LOC103864050 LOC103853269 LOC103829520 LOC103851296 LOC103875198 LOC103866009 LOC103864006
LOC103864252 LOC103844417 LOC103845420 LOC103829661 LOC103865115 LOC103869358 LOC103874406 LOC103867539 LOC103835342 LOC103842731 LOC103833966 LOC103865552 LOC103873044 LOC103867252 LOC103839508 LOC103831820 LOC103865672 LOC103846821 LOC103831344 LOC103835987 LOC103851288 LOC103851647 LOC103852522 LOC103837858 LOC103844730
LOC103830175 LOC103871567 LOC103863246 LOC103857818 LOC103869416 LOC103846035 LOC103855752 LOC103851773 LOC103835601 LOC103858198 LOC103866759 LOC103837346 LOC103831327 LOC103858458 LOC103859503 LOC103841786 LOC103869287 LOC103848053 LOC103832182 LOC103857461 LOC103842639 LOC103860676 LOC103857639 LOC103855142 LOC103832128
LOC103873656 LOC103832707 LOC103846765 LOC103869157 LOC103834756
